RNA biosynthesis > RNA polymerase II-dependent transcription > transcription elongation > SPT6-IWS1 transcription elongation complex > component IWS1
Erigeron canadensis, MapMan bin assignment (PLAZA 5.0)

Identifier: 15.3.5.4.2
Parent bin: RNA biosynthesis > RNA polymerase II-dependent transcription > transcription elongation > SPT6-IWS1 transcription elongation complex

Genes assigned to this bin (2):
- ECA246G1645
- ECA246G3174
